One subsystem of EMBL GEMs Desulfocurvus vexinensis DSM 17965, a genome-scale metabolic model of Desulfocurvus vexinensis DSM 17965: 86 reactions and 56 genes.
The model file names no subsystems; reactions are grouped by the subsystem or pathway that their identifiers have in BiGG, VMH, KEGG or MetaCyc, so a group may be only a fragment of its pathway.

- AMP + ATP <-> 2 ADP in the cytosol. Adenylate kinase (EC 2.7.4.3), encoded by WP_028587196.1.
- AMP + GTP <-> ADP + GDP in the cytosol. Adentylate kinase (GTP) (EC 2.7.4.4), encoded by WP_028587196.1.
- ATP -> CAMP + Diphosphate in the cytosol. Adenylate cyclase (EC 4.6.1.1), encoded by WP_028587003.1 or WP_028587771.1 or WP_028588094.1.
- CAMP + H2O -> AMP + H+ in the cytosol. 3',5'-cyclic-nucleotide phosphodiesterase (EC 3.1.4.53), encoded by WP_028587755.1.
- ATP + H+ + H2O -> ITP + Ammonium in the cytosol. ATP amine hydrolysis (spontaneous) (EC 3.5.4.18), spontaneous (no gene).
- AMP + ITP <-> ADP + IDP in the cytosol. Adentylate kinase (ITP), encoded by WP_028587196.1.
- H2O + ITP -> H+ + IDP + Phosphate in the cytosol. Nucleoside-triphosphatase (ITP) (EC 3.6.1.5), encoded by WP_084458111.1.
- H2O + ITP -> H+ + IMP + Diphosphate in the cytosol. Nucleoside triphosphate pyrophosphorylase (itp) (EC 3.6.1.8), encoded by WP_028588178.1 or WP_051445369.1.
- H2O + IMP -> Inosine + Phosphate in the cytosol. 5'-nucleotidase (IMP) (EC 3.1.3.5), encoded by WP_028586200.1.
- Inosine + Phosphate <-> Hypoxanthine + Alpha-D-Ribose 1-phosphate in the cytosol. Purine-nucleoside phosphorylase (Inosine) (EC 2.4.2.15), encoded by WP_028586721.1.
- H2O + Hypoxanthine + NAD+ -> H+ + NADH + Xanthine in the cytosol. Hypoxanthine dehydrogenase (EC 1.17.1.4), encoded by WP_028587216.1 or WP_028588166.1.
- Phosphate + Xanthosine <-> Alpha-D-Ribose 1-phosphate + Xanthine in the cytosol. Purine-nucleoside phosphorylase (Xanthosine) (EC 2.4.2.1), encoded by WP_028586721.1.
- Adenosine + Phosphate <-> Adenine + Alpha-D-Ribose 1-phosphate in the cytosol. Purine-nucleoside phosphorylase (Adenosine) (EC 2.4.2.1), encoded by WP_028586721.1.
- Adenine + H+ + H2O -> Hypoxanthine + Ammonium in the cytosol. Adenine deaminase (EC 3.5.4.2), encoded by WP_028587585.1 or WP_028588022.1 or WP_084458234.1.
- Hypoxanthine + 5-Phospho-alpha-D-ribose 1-diphosphate -> IMP + Diphosphate in the cytosol. Hypoxanthine phosphoribosyltransferase (Hypoxanthine) (EC 2.4.2.8), encoded by WP_028586911.1 or WP_028587402.1.
- Deoxyinosine + Phosphate <-> 2-Deoxy-D-ribose 1-phosphate + Hypoxanthine in the cytosol. Purine-nucleoside phosphorylase (Deoxyinosine) (EC 2.4.2.4), encoded by WP_028586721.1.
- Deoxyadenosine + Phosphate <-> 2-Deoxy-D-ribose 1-phosphate + Adenine in the cytosol. Purine-nucleoside phosphorylase (Deoxyadenosine) (EC 2.4.2.1), encoded by WP_028586721.1.
- Deoxyguanosine + Phosphate <-> 2-Deoxy-D-ribose 1-phosphate + Guanine in the cytosol. Purine-nucleoside phosphorylase (Deoxyguanosine) (EC 2.4.2.4), encoded by WP_028586721.1.
- Guanine + H+ + H2O -> Ammonium + Xanthine in the cytosol. Guanine deaminase (EC 3.5.4.3), encoded by WP_051445009.1.
- H2O + NAD+ + Xanthine -> H+ + NADH + Urate in the cytosol. Xanthine dehydrogenase (EC 1.17.1.4), encoded by WP_028587216.1 or WP_028588166.1.
- 5-Phospho-alpha-D-ribose 1-diphosphate + Xanthine -> Diphosphate + Xanthosine 5'-phosphate in the cytosol. Xanthine phosphoribosyltransferase (EC 2.4.2.8), encoded by WP_028587402.1.
- H2O + Xanthosine 5'-phosphate -> Phosphate + Xanthosine in the cytosol. 5'-nucleotidase (XMP) (EC 3.1.3.5), encoded by WP_028586200.1.
- Guanine + 5-Phospho-alpha-D-ribose 1-diphosphate -> GMP + Diphosphate in the cytosol. Guanine phosphoribosyltransferase (EC 2.4.2.8), encoded by WP_028586911.1 or WP_028587402.1.
- ATP + GMP <-> ADP + GDP in the cytosol. Guanylate kinase (GMP:ATP) (EC 2.7.4.8), encoded by WP_028587327.1.
- GMP + H2O -> Guanosine + Phosphate in the cytosol. 5'-nucleotidase (GMP) (EC 3.1.3.5), encoded by WP_028586200.1.
- Guanosine + Phosphate <-> Guanine + Alpha-D-Ribose 1-phosphate in the cytosol. Purine-nucleoside phosphorylase (Guanosine) (EC 2.4.2.15), encoded by WP_028586721.1.
- Phosphate + Uridine <-> Alpha-D-Ribose 1-phosphate + Uracil in the cytosol. Pyrimidine-nucleoside phosphorylase (uracil) (EC 2.4.2.3), no gene assigned.
- 5-Phospho-alpha-D-ribose 1-diphosphate + Uracil -> Diphosphate + UMP in the cytosol. Uracil phosphoribosyltransferase (EC 2.4.2.9), encoded by WP_028586504.1 or WP_028587035.1.
- H2O + UMP -> Phosphate + Uridine in the cytosol. 5'-nucleotidase (UMP) (EC 3.1.3.5), encoded by WP_028586200.1.
- ATP + UMP <-> ADP + UDP in the cytosol. UMP kinase (EC 2.7.4.4), encoded by WP_028586398.1 or WP_028587635.1.
- Cytosine + H+ + H2O -> Ammonium + Uracil in the cytosol. Cytosine deaminase (EC 3.5.4.1), encoded by WP_028586438.1 or WP_051445154.1.
- ATP + CMP <-> ADP + CDP in the cytosol. Cytidylate kinase (CMP) (EC 2.7.4.25), encoded by WP_028587635.1.
- ATP + CDP <-> ADP + CTP in the cytosol. Nucleoside-diphosphate kinase (ATP:CDP) (EC 2.7.4.6), encoded by WP_028587196.1 or WP_035250898.1.
- CTP + H2O -> CDP + H+ + Phosphate in the cytosol. Nucleoside-triphosphatase (CTP) (EC 3.6.1.5), encoded by WP_084458111.1.
- CDP + H+ + Phosphoenolpyruvate -> CTP + Pyruvate in the cytosol. Pyruvate kinase(4) (EC 2.7.1.40), encoded by WP_028588385.1.
- CTP + H2O -> CMP + H+ + Diphosphate in the cytosol. Nucleoside triphosphate pyrophosphorylase (ctp) (EC 3.6.1.8), encoded by WP_028586558.1 or WP_051445369.1.
- CTP + Reduced thioredoxin -> DCTP + H2O + Oxidized thioredoxin in the cytosol. Ribonucleoside triphosphate reductase  CTP (EC 1.17.4.2), encoded by WP_028588413.1 or WP_084458362.1.
- ATP + DCDP <-> ADP + DCTP in the cytosol. Nucleoside-diphosphate kinase (ATP:dCDP) (EC 2.7.4.6), encoded by WP_028587196.1 or WP_035250898.1.
- DCTP + H2O -> DCMP + H+ + Diphosphate in the cytosol. Nucleoside triphosphate pyrophosphorylase (dctp) (EC 3.6.1.65), encoded by WP_028586558.1 or WP_051445369.1.
- ATP + DCMP <-> ADP + DCDP in the cytosol. Cytidylate kinase (dCMP) (EC 2.7.4.25), encoded by WP_028587635.1.
- CDP + Reduced thioredoxin -> DCDP + H2O + Oxidized thioredoxin in the cytosol. Ribonucleoside-diphosphate reductase (CDP) (EC 1.17.4.1), encoded by WP_028586955.1 or WP_028588280.1.
- 2 GTP -> 2 Diphosphate + Cyclic diguanosine monophosphate in the cytosol. Diguanylate cyclase, encoded by WP_028586748.1 or WP_028586792.1 or WP_028586924.1 or WP_028587167.1 or WP_028587443.1 or WP_028587819.1 or WP_035250894.1 or WP_051445035.1 or WP_051445041.1 or WP_051445352.1 or WP_051445475.1 or WP_084457997.1 or WP_084458426.1.
- GTP + H+ + H2O -> Ammonium + XTP in the cytosol. GTP amine hydrolysis (spontaneous), spontaneous (no gene).
- H2O + XTP -> H+ + Diphosphate + Xanthosine 5'-phosphate in the cytosol. Nucleoside triphosphate pyrophosphorylase (xtp) (EC 3.6.1.66), encoded by WP_028588178.1.
- GTP -> 3',5'-Cyclic GMP + Diphosphate in the cytosol. Guanylate cyclase (EC 4.6.1.2), encoded by WP_028588094.1.
- 3',5'-Cyclic GMP + H2O -> GMP + H+ in the cytosol. 3',5'-cyclic-nucleotide phosphodiesterase (EC 3.1.4.35), encoded by WP_028587755.1.
- H2O + 5-Phosphoguanylyl(3->5)guanosine -> 2 GMP + H+ in the cytosol. Linear diguanylate phosphodiesterase, no gene assigned.
- ATP + GDP <-> ADP + GTP in the cytosol. Nucleoside-diphosphate kinase (ATP:GDP) (EC 2.7.4.6), encoded by WP_028587196.1 or WP_035250898.1.
- ATP + UDP <-> ADP + UTP in the cytosol. Nucleoside-diphosphate kinase (ATP:UDP) (EC 2.7.4.6), encoded by WP_028587196.1 or WP_035250898.1.
- H2O + UTP -> H+ + Diphosphate + UMP in the cytosol. Nucleoside triphosphate pyrophosphorylase (utp) (EC 3.6.1.8), encoded by WP_051445369.1.
- Reduced thioredoxin + UTP -> DUTP + H2O + Oxidized thioredoxin in the cytosol. Ribonucleoside triphosphate reductase  UTP (EC 1.17.4.2), encoded by WP_028588413.1 or WP_084458362.1.
- DUTP + H2O -> DUMP + H+ + Diphosphate in the cytosol. DUTP diphosphatase (EC 3.6.1.23), encoded by WP_028586764.1.
- DUMP + H2O -> Deoxyuridine + Phosphate in the cytosol. 5'-nucleotidase (dUMP) (EC 3.1.3.89), encoded by WP_028586200.1.
- ATP + Deoxyuridine -> ADP + DUMP + H+ in the cytosol. Deoxyuridine kinase (ATP:Deoxyuridine) (EC 2.7.1.21), encoded by WP_028588622.1.
- DUMP + 5,10-Methylenetetrahydrofolate -> 7,8-Dihydrofolate + DTMP in the cytosol. Thymidylate synthase (EC 2.1.1.45), encoded by WP_028587459.1 or WP_028588601.1.
- ATP + DTMP <-> ADP + DTDP in the cytosol. DTMP kinase (EC 2.7.4.9), encoded by WP_051444918.1.
- ATP + DTDP <-> ADP + DTTP in the cytosol. Nucleoside-diphosphate kinase (ATP:dTDP) (EC 2.7.4.6), encoded by WP_028587196.1 or WP_035250898.1.
- DTTP + H2O -> DTMP + H+ + Diphosphate in the cytosol. Nucleoside triphosphate pyrophosphorylase (dttp) (EC 3.6.1.19), encoded by WP_051445369.1.
- DTMP + H2O -> Phosphate + Thymidine in the cytosol. 5'-nucleotidase (dTMP) (EC 3.1.3.89), encoded by WP_028586200.1.
- ATP + Thymidine -> ADP + DTMP + H+ in the cytosol. Thymidine kinase (ATP:thymidine) (EC 2.7.1.21), encoded by WP_028588622.1.
- ATP + DUMP <-> ADP + DUDP in the cytosol. Uridylate kinase (dUMP) (EC 2.7.4.9), encoded by WP_028586398.1.
- ATP + DUDP <-> ADP + DUTP in the cytosol. Nucleoside-diphosphate kinase (ATP:dUDP) (EC 2.7.4.6), encoded by WP_028587196.1 or WP_035250898.1.
- ATP + H+ + Nicotinate D-ribonucleotide <-> Deamino-NAD+ + Diphosphate in the cytosol. Nicotinate-nucleotide adenylyltransferase (EC 2.7.7.18), encoded by WP_051445481.1.
- CMP + H2O -> Cytidine + Phosphate in the cytosol. 5'-nucleotidase (CMP) (EC 3.1.3.91), encoded by WP_028586200.1.
- AMP + H2O -> Adenosine + Phosphate in the cytosol. 5'-nucleotidase (AMP) (EC 3.1.3.5), encoded by WP_028586200.1.
- Adenosine + ATP -> ADP + AMP + H+ in the cytosol. Adenosine kinase (EC 2.7.1.74), encoded by WP_028586506.1 or WP_028587196.1.
- GTP + H2O -> GDP + H+ + Phosphate in the cytosol. Nucleoside-triphosphatase (GTP) (EC 3.6.5.6), encoded by WP_084458111.1.
- GTP + H2O -> GMP + H+ + Diphosphate in the cytosol. Nucleoside triphosphate pyrophosphorylase (gtp) (EC 3.6.1.8), encoded by WP_051445369.1 or WP_084458129.1.
- ATP + H2O -> AMP + H+ + Diphosphate in the cytosol. Nucleoside triphosphate pyrophosphorylase (atp) (EC 3.6.1.8), encoded by WP_051445369.1.
- H+ + Phosphoenolpyruvate + UDP -> Pyruvate + UTP in the cytosol. Pyruvate kinase(2) (EC 2.7.1.40), encoded by WP_028588385.1.
- GDP + H+ + Phosphoenolpyruvate -> GTP + Pyruvate in the cytosol. Pyruvate kinase(3) (EC 2.7.1.40), encoded by WP_028588385.1.
- ADP + Reduced thioredoxin -> DADP + H2O + Oxidized thioredoxin in the cytosol. Ribonucleoside-diphosphate reductase (ADP) (EC 1.17.4.1), encoded by WP_028586955.1 or WP_028588280.1.
- ATP + DAMP <-> ADP + DADP in the cytosol. Deoxyadenylate kinase (EC 2.7.4.3), encoded by WP_028586930.1 or WP_028587196.1.
- ATP + DADP <-> ADP + DATP in the cytosol. Nucleoside-diphosphate kinase (ATP:dADP) (EC 2.7.4.6), encoded by WP_028587196.1 or WP_035250898.1.
- DATP + H2O -> DAMP + H+ + Diphosphate in the cytosol. Nucleoside triphosphate pyrophosphorylase (datp) (EC 3.6.1.19), encoded by WP_051445369.1.
- DAMP + H2O -> Deoxyadenosine + Phosphate in the cytosol. 5'-nucleotidase (dAMP) (EC 3.1.3.89), encoded by WP_028586200.1.
- Deoxyadenosine + H+ + H2O -> Deoxyinosine + Ammonium in the cytosol. Deoxyadenosine deaminase (EC 3.5.4.4), no gene assigned.
- GDP + Reduced thioredoxin -> DGDP + H2O + Oxidized thioredoxin in the cytosol. Ribonucleoside-diphosphate reductase (GDP) (EC 1.17.4.1), encoded by WP_028586955.1 or WP_028588280.1.
- ATP + DGMP <-> ADP + DGDP in the cytosol. Deoxyguanylate kinase (dGMP:ATP) (EC 2.7.4.8), encoded by WP_028587327.1.
- ATP + DGDP <-> ADP + DGTP in the cytosol. Nucleoside-diphosphate kinase (ATP:dGDP) (EC 2.7.4.6), encoded by WP_028587196.1 or WP_035250898.1.
- DGTP + H2O -> DGMP + H+ + Diphosphate in the cytosol. Nucleoside triphosphate pyrophosphorylase (dgtp) (EC 3.6.1.19), encoded by WP_051445369.1 or WP_084458129.1.
- DGMP + H2O -> Deoxyguanosine + Phosphate in the cytosol. 5'-nucleotidase (dGMP) (EC 3.1.3.89), encoded by WP_028586200.1.
- DGTP + H2O -> Deoxyguanosine + Inorganic triphosphate in the cytosol. Nucleoside triphosphate tripolyhydrolase (EC 3.1.5.1), encoded by WP_084457901.1 or WP_084457916.1.
- Reduced thioredoxin + UDP -> DUDP + H2O + Oxidized thioredoxin in the cytosol. Ribonucleoside-diphosphate reductase (UDP) (EC 1.17.4.1), encoded by WP_028586955.1 or WP_028588280.1.
- ATP + Reduced thioredoxin -> DATP + H2O + Oxidized thioredoxin in the cytosol. Ribonucleoside triphosphate reductase  ATP (EC 1.17.4.2), encoded by WP_028588413.1 or WP_084458362.1.
- GTP + Reduced thioredoxin -> DGTP + H2O + Oxidized thioredoxin in the cytosol. Ribonucleoside triphosphate reductase  GTP (EC 1.17.4.2), encoded by WP_028588413.1 or WP_084458362.1.

Genes: WP_028587585.1, WP_028588022.1, WP_084458234.1, WP_028587196.1, WP_028587003.1, WP_028587771.1, WP_028588094.1, WP_028586506.1, WP_028586438.1, WP_051445154.1, WP_028587635.1, WP_028586930.1, WP_028587327.1, WP_028586748.1, WP_028586792.1, WP_028586924.1, WP_028587167.1, WP_028587443.1, WP_028587819.1, WP_035250894.1, WP_051445035.1, WP_051445041.1, WP_051445352.1, WP_051445475.1, WP_084457997.1, WP_084458426.1, WP_051444918.1, WP_028588622.1, WP_028586764.1, WP_051445009.1, WP_028586911.1, WP_028587402.1, WP_028587216.1, WP_028588166.1, WP_035250898.1, WP_051445481.1, WP_028586200.1, WP_084458111.1, WP_051445369.1, WP_084458129.1, WP_028588178.1, WP_028586558.1, WP_084457901.1, WP_084457916.1, WP_028587755.1, WP_028586721.1, WP_028588385.1, WP_028586955.1, WP_028588280.1, WP_028588413.1, WP_084458362.1, WP_028587459.1, WP_028588601.1, WP_028586398.1, WP_028586504.1, WP_028587035.1

Subsystem: Nucleotide Salvage Pathway